Fatty Acid Metabolism in Planktomarina temperata RCA23
Subsystem of EMBL GEMs Planktomarina temperata RCA23, a genome-scale metabolic model of Planktomarina temperata RCA23. It holds 3 reactions.
The model file names no subsystems; reactions are grouped by the subsystem or pathway that their identifiers have in BiGG, VMH, KEGG or MetaCyc, so a group may be only a fragment of its pathway.

1. Palmitoyl CoA desaturase  n C160CoA   n C161CoA (DESAT16), EC 1.14.19.1
   H+ + NADPH + O2 + Palmitoyl-CoA (n-C16:0CoA) -> 2 H2O + Hexadecenoyl-CoA (n-C16:1CoA) + NADP+  (cytosol)

2. PLIPA1E160, EC 3.1.1.32
   H2O + Phosphatidylethanolamine (dihexadecanoyl, n-C16:0) -> 2-Acyl-sn-glycero-3-phosphoethanolamine (n-C16:0) + H+ + Hexadecanoate (n-C16:0)  (cytosol)

3. PLIPA1E180, EC 3.1.1.32
   H2O + Phosphatidylethanolamine (dioctadecanoyl, n-C18:0) -> 2-Acyl-sn-glycero-3-phosphoethanolamine (n-C18:0) + H+ + Octadecanoate (n-C18:0)  (cytosol)